L-serine biosynthesis in Gossypium lobatum

Class: Amino-acid biosynthesis. Proteins placed by automatic annotation (unreviewed entries).

Sub-pathway: L-serine from 3-phospho-D-glycerate
Step 1 of 3: phosphoglycerate dehydrogenase (EC 1.1.1.95). Genes: Golob_007196 (A0A7J8MC44), Golob_005188 (A0A7J8MSE6), Golob_000356 (A0A7J8N890)
  (2R)-3-phosphoglycerate + NAD(+) = 3-phosphooxypyruvate + NADH + H(+) [RHEA:12641]
Step 2 of 3: phosphoserine transaminase (EC 2.6.1.52). Genes: Golob_020067 (A0A7J8L9B8)
  O-phospho-L-serine + 2-oxoglutarate = 3-phosphooxypyruvate + L-glutamate [RHEA:14329]
  4-(phosphooxy)-L-threonine + 2-oxoglutarate = (R)-3-hydroxy-2-oxo-4-phosphooxybutanoate + L-glutamate [RHEA:16573]
